Receptor: MMP24
Organism: Gallus gallus

Ligands in cell-cell communication lists:
LUM (Lumican): listed by ConnectomeDB2025; inferred from the human pair; PMID 25304424
TIMP2 (Metalloproteinase inhibitor 2): listed by ConnectomeDB2025; inferred from the human pair; PMID 18055817